Threonine biosynthesis in Paludisphaera borealis PX4

Genome GCF_001956985.1 (Planctomycetota); 2 of 3 orthologous groups present.

- SrkA, Homoserine kinase (COG2334; EC 2.7.1.39): BSF38_RS06185 (WP_076343978.1, 333 aa)
  L-homoserine + ATP = O-phospho-L-homoserine + ADP + H(+)
- ThrC, Threonine synthase (COG0498; EC 4.2.3.1): BSF38_RS06975 (WP_237170776.1, 428 aa), BSF38_RS07900 (WP_076344541.1, 483 aa), BSF38_RS12650 (WP_076346100.1, 422 aa)
  O-phospho-L-homoserine + H2O = L-threonine + phosphate
Not found in this genome: ThrB (COG0083)
